NAD(+) biosynthesis in Flavobacterium rivuli WB 3.3-2 = DSM 21788

Class: Cofactor biosynthesis. Proteins placed by automatic annotation (unreviewed entries).

Sub-pathway: quinolinate from L-kynurenine
Step 1 of 3: kynurenine 3-monooxygenase (EC 1.14.13.9). Genes: kmo (Q765_10805, A0A0A2M427)
  L-kynurenine + NADPH + O2 + H(+) = 3-hydroxy-L-kynurenine + NADP(+) + H2O [RHEA:20545]
Step 2 of 3: kynureninase (EC 3.7.1.3). Genes: kynU (Q765_03770, A0A0A2MIQ9)
  L-kynurenine + H2O = anthranilate + L-alanine + H(+) [RHEA:16813]
  3-hydroxy-L-kynurenine + H2O = 3-hydroxyanthranilate + L-alanine + H(+) [RHEA:25143]
Step 3 of 3: 3-hydroxyanthranilate 3,4-dioxygenase (EC 1.13.11.6). Genes: nbaC (Q765_05935, A0A0A2M4N0)
  3-hydroxyanthranilate + O2 = (2Z,4Z)-2-amino-3-carboxymuconate 6-semialdehyde [RHEA:17953]

Sub-pathway: nicotinate D-ribonucleotide from quinolinate
Step 1 of 1: nicotinate-nucleotide diphosphorylase (carboxylating) (EC 2.4.2.19). Genes: Q765_04395 (A0A0A2M8I0)
  nicotinate beta-D-ribonucleotide + CO2 + diphosphate = quinolinate + 5-phospho-alpha-D-ribose 1-diphosphate + 2 H(+) [RHEA:12733]

Sub-pathway: deamido-NAD(+) from nicotinate D-ribonucleotide
Step 1 of 1: nicotinate-nucleotide adenylyltransferase (EC 2.7.7.18). Genes: nadD (Q765_16675, A0A0A2LYA9)
  nicotinate beta-D-ribonucleotide + ATP + H(+) = deamido-NAD(+) + diphosphate [RHEA:22860]

Sub-pathway: NAD(+) from deamido-NAD(+) (ammonia route)
Step 1 of 1: NAD(+) synthase (EC 6.3.1.5). Genes: Q765_11020 (A0A0A2M2A1)
  deamido-NAD(+) + NH4(+) + ATP = AMP + diphosphate + NAD(+) + H(+) [RHEA:21188]
